# Xylene degradation - Streptomyces roseirectus
KEGG pathway sroi00622
Organism: Streptomyces roseirectus (Prokaryotes > Bacteria > Actinomycetota > Streptomyces)
Genes are placed on KEGG's reference pathway by orthology. The organism may not use every step.
Class: Metabolism > Xenobiotics biodegradation and metabolism

Xylene degradation, xylene => methylbenzoate (module M00537, partly present)
Step 1: p-Xylene => 4-Methylbenzyl alcohol. Reaction R05288. No gene is listed for this step.
Step 2: 4-Methylbenzyl alcohol => p-Tolualdehyde. 4-Methylbenzyl alcohol + NAD+ <=> p-Tolualdehyde + NADH + H+ (R05282, EC 1.1.1.90). Catalysed by aryl-alcohol dehydrogenase: IAG44_34845, IAG44_36775.
Step 3: p-Tolualdehyde => Toluate. p-Tolualdehyde + NADP+ + H2O <=> Toluate + NADPH + H+ (R05289, EC 1.2.1.28). Catalysed by benzaldehyde dehydrogenase (NAD): IAG44_35985, IAG44_41030.
Step 4: New starting compound: o-Xylene => 2-Methylbenzyl alcohol. Reaction R05442. No gene is listed for this step.
Step 5: 2-Methylbenzyl alcohol => 2-Methylbenzaldehyde. 2-Methylbenzyl alcohol + NAD+ <=> 2-Methylbenzaldehyde + NADH + H+ (R05348, EC 1.1.1.90). Catalysed by aryl-alcohol dehydrogenase: IAG44_34845, IAG44_36775.
Step 6: 2-Methylbenzaldehyde => o-Toluate. 2-Methylbenzaldehyde + NADP+ + H2O <=> o-Toluate + NADPH + H+ (R05663, EC 1.2.1.28). Catalysed by benzaldehyde dehydrogenase (NAD): IAG44_35985, IAG44_41030.
Step 7: New starting compound: m-Xylene => 3-Methylbenzyl alcohol. Reaction R05443. No gene is listed for this step.
Step 8: 3-Methylbenzyl alcohol => 3-Methylbenzaldehyde. 3-Methylbenzyl alcohol + NAD+ <=> 3-Methylbenzaldehyde + NADH + H+ (R05347, EC 1.1.1.90). Catalysed by aryl-alcohol dehydrogenase: IAG44_34845, IAG44_36775.
Step 9: 3-Methylbenzaldehyde => m-Methylbenzoate. 3-Methylbenzaldehyde + NADP+ + H2O <=> m-Methylbenzoate + NADPH + H+ (R05664, EC 1.2.1.28). Catalysed by benzaldehyde dehydrogenase (NAD): IAG44_35985, IAG44_41030.

Further reactions
* 2-Hydroxy-2,4-pentadienoate => 4-Hydroxy-2-oxopentanoate. 2-Hydroxy-2,4-pentadienoate + H2O <=> 4-Hydroxy-2-oxopentanoate (R02601, EC 4.2.1.80). Catalysed by 2-keto-4-pentenoate hydratase: IAG44_01295, IAG44_02030.
* 4-Hydroxy-2-oxopentanoate => Pyruvate + Acetaldehyde. Acetaldehyde + Pyruvate <=> 4-Hydroxy-2-oxopentanoate (R00750, EC 4.1.3.39). Catalysed by 4-hydroxy 2-oxovalerate aldolase: IAG44_17905, dmpG (IAG44_01285), IAG44_01910, dmpG (IAG44_02040).
* Acetaldehyde <=> Acetyl-CoA. Acetaldehyde + CoA + NAD+ <=> Acetyl-CoA + NADH + H+ (R00228, EC 1.2.1.10). Catalysed by acetaldehyde dehydrogenase: IAG44_01290, IAG44_02035.
* 2-Hydroxy-5-methyl-cis,cis-muconic semialdehyde => 2-Hydroxy-5-methyl-cis,cis-muconate. 2-Hydroxy-5-methyl-cis,cis-muconic semialdehyde + NAD+ + H2O <=> 2-Hydroxy-5-methyl-cis,cis-muconate + NADH + H+ (R05353, EC 1.2.1.85). Catalysed by aminomuconate-semialdehyde/2-hydroxymuconate-6-semialdehyde dehydrogenase: IAG44_38980, IAG44_01300.
* 2-Hydroxy-5-methyl-cis,cis-muconate <=> 2-Oxo-5-methyl-cis-muconate (R05389, EC 5.3.2.6). Catalysed by 4-oxalocrotonate tautomerase: IAG44_17890.
* 2-Oxo-5-methyl-cis-muconate => 2-Hydroxy-cis-hex-2,4-dienoate. 2-Oxo-5-methyl-cis-muconate <=> 2-Hydroxy-cis-hex-2,4-dienoate + CO2 (R05374, EC 4.1.1.77). Catalysed by 2-oxo-3-hexenedioate decarboxylase: IAG44_01280.
